Organism: Anabaena cylindrica PCC 7122, genome GCF_000317695.1 (Cyanobacteriota); 9 of 11 orthologous groups of one pathway present.

- PrsA, Phosphoribosylpyrophosphate synthetase (COG0462; EC 2.7.6.1): ANACY_RS22595 (WP_042466143.1, 338 aa)
- HisG, ATP phosphoribosyltransferase (COG0040; EC 2.4.2.17): ANACY_RS24415 (WP_015216906.1, 210 aa)
- HisI2, Phosphoribosyl-ATP pyrophosphohydrolase (COG0140; EC 3.6.1.31): ANACY_RS17350 (WP_015215521.1, 224 aa)
- HisI1, Phosphoribosyl-AMP cyclohydrolase (COG0139; EC 3.5.4.19): ANACY_RS17350 (WP_015215521.1, 224 aa)
- HisA, Phosphoribosylformimino-5-aminoimidazole carboxamide ribonucleotide (ProFAR) isomerase (COG0106; EC 5.3.1.16): ANACY_RS08030 (WP_015213777.1, 257 aa)
- HisF, Imidazole glycerol-phosphate, synthase subunit (COG0107; EC 4.3.2.10): ANACY_RS02580 (WP_015212774.1, 257 aa)
- HisH, Imidazole glycerol-phosphate synthase, glutamine amidotransferase subunit (COG0118; EC 4.3.2.10): ANACY_RS26280 (WP_015217270.1, 211 aa)
- HisB2, Imidazole glycerol-phosphate dehydratase (COG0131; EC 4.2.1.19): ANACY_RS12755 (WP_015214651.1, 198 aa)
- HisD, Histidinol dehydrogenase (COG0141; EC 1.1.1.23): ANACY_RS12875 (WP_015214674.1, 441 aa)
Not found in this genome: HisB1/GmhB (COG0241), HIS2 (COG1387)

Pathway or system: Histidine biosynthesis.
